One carbon pool by folate - Desulfobacter hydrogenophilus
KEGG pathway dhg00670
Organism: Desulfobacter hydrogenophilus (Prokaryotes > Bacteria > Thermodesulfobacteriota > Desulfobacter)
Derived from the reference map by orthology, which does not show that the pathway is active here.
Only part of this genome's gene assignments is listed here.
Class: Metabolism > Metabolism of cofactors and vitamins

C1-unit interconversion, prokaryotes (module M00140, complete in this genome):
(1) Tetrahydrofolate <=> 5,10-Methylenetetrahydrofolate. 5,10-Methylenetetrahydrofolate + Glycine + H2O <=> Tetrahydrofolate + L-Serine (R00945, EC 2.1.2.1). Catalysed by glycine hydroxymethyltransferase: EYB58_13745.
(2) 5,10-Methylenetetrahydrofolate <=> 5,10-Methenyltetrahydrofolate. 5,10-Methylenetetrahydrofolate + NADP+ <=> 5,10-Methenyltetrahydrofolate + NADPH (R01220, EC 1.5.1.5). Catalysed by methylenetetrahydrofolate dehydrogenase (NADP+) / methenyltetrahydrofolate cyclohydrolase: folD (EYB58_11085).
(3) 5,10-Methenyltetrahydrofolate <=> 10-Formyltetrahydrofolate. 5,10-Methenyltetrahydrofolate + H2O <=> 10-Formyltetrahydrofolate + H+ (R01655, EC 3.5.4.9). Catalysed by methylenetetrahydrofolate dehydrogenase (NADP+) / methenyltetrahydrofolate cyclohydrolase: folD.
(4) 10-Formyltetrahydrofolate <=> Tetrahydrofolate. Tetrahydrofolate + Formate + ATP <=> ADP + Orthophosphate + 10-Formyltetrahydrofolate (R00943, EC 6.3.4.3). Catalysed by formate--tetrahydrofolate ligase: EYB58_11080.

Betaine biosynthesis, choline => betaine (module M00555, complete in this genome):
(1) Choline => Betaine aldehyde. Choline + Acceptor <=> Betaine aldehyde + Reduced acceptor (R01025, EC 1.1.99.1). Catalysed by choline dehydrogenase: betA (EYB58_14040).
(2) Betaine aldehyde => Betaine. Betaine aldehyde + NAD+ + H2O <=> Betaine + NADH + 2 H+ (R02565, EC 1.2.1.8). Catalysed by betaine-aldehyde dehydrogenase: betB (EYB58_14050). Alternatively: Betaine aldehyde + NADP+ + H2O <=> Betaine + NADPH + 2 H+ (R02566, EC 1.2.1.8). Catalysed by betaine-aldehyde dehydrogenase: betB.

Methionine degradation (module M00035, partly present):
(1) L-Methionine => S-Adenosyl-L-methionine. Orthophosphate + Diphosphate + S-Adenosyl-L-methionine <=> ATP + L-Methionine + H2O (R00177, EC 2.5.1.6). Catalysed by S-adenosylmethionine synthetase: EYB58_12155.
(2) S-Adenosyl-L-methionine => S-Adenosyl-L-homocysteine. Reaction R04858.
(3) S-Adenosyl-L-homocysteine => L-Homocysteine. S-Adenosyl-L-homocysteine + H2O <=> Adenosine + L-Homocysteine (R00192, EC 3.13.2.1). Catalysed by adenosylhomocysteinase: EYB58_12160.
(4) L-Serine + L-Homocysteine => L-Cystathionine. Reaction R01290.

Further reactions:
* 5-Methyltetrahydrofolate <=> Tetrahydrofolate. 5-Methyltetrahydrofolate + L-Homocysteine <=> Tetrahydrofolate + L-Methionine (R00946, EC 2.1.1.13). Catalysed by 5-methyltetrahydrofolate--homocysteine methyltransferase: EYB58_06900.
* Tetrahydrofolate <=> 5,10-Methylenetetrahydrofolate. [Protein]-S8-aminomethyldihydrolipoyllysine + Tetrahydrofolate <=> Dihydrolipoylprotein + 5,10-Methylenetetrahydrofolate + Ammonia (R04125, EC 2.1.2.10). Catalysed by glycine cleavage system T protein (aminomethyltransferase): EYB58_16365.
* 5,10-Methylenetetrahydrofolate <=> Dihydrofolate. dUMP + 5,10-Methylenetetrahydrofolate <=> Dihydrofolate + dTMP (R02101, EC 2.1.1.45). Catalysed by thymidylate synthase: thyA (EYB58_09580).
* Dihydrofolate <=> Tetrahydrofolate. Tetrahydrofolate + NAD+ <=> Dihydrofolate + NADH + H+ (R00936, EC 1.5.1.3). Catalysed by dihydrofolate reductase: EYB58_08415.
* Dihydrofolate <=> Tetrahydrofolate. Tetrahydrofolate + NADP+ <=> Dihydrofolate + NADPH + H+ (R00939, EC 1.5.1.3). Catalysed by dihydrofolate reductase: EYB58_08415.
* 5,10-Methylenetetrahydrofolate => 5-Methyltetrahydrofolate. 5-Methyltetrahydrofolate + NAD+ <=> 5,10-Methylenetetrahydrofolate + NADH + H+ (R07168, EC 1.5.1.54). Catalysed by methylenetetrahydrofolate reductase (NADH): EYB58_02090, EYB58_15290.
* 5,10-Methenyltetrahydrofolate => Folinic acid. Folinic acid <=> 5,10-Methenyltetrahydrofolate + H2O (R02300, EC 2.1.2.10). Catalysed by glycine cleavage system T protein (aminomethyltransferase): EYB58_16365.
* Folinic acid => 5,10-Methenyltetrahydrofolate. ATP + Folinic acid + H+ <=> ADP + Orthophosphate + 5,10-Methenyltetrahydrofolate (R02301, EC 6.3.3.2). Catalysed by glutamate formiminotransferase / 5-formyltetrahydrofolate cyclo-ligase: ftcD (EYB58_10975); 5-formyltetrahydrofolate cyclo-ligase: EYB58_09935.
* 5-Formiminotetrahydrofolate <=> Tetrahydrofolate. 5-Formiminotetrahydrofolate + L-Glutamate <=> Tetrahydrofolate + N-Formimino-L-glutamate (R02287, EC 2.1.2.5). Catalysed by glutamate formiminotransferase / 5-formyltetrahydrofolate cyclo-ligase: ftcD.
* 5,10-Methenyltetrahydrofolate => Tetrahydrofolate. 5'-Phosphoribosylglycinamide + 5,10-Methenyltetrahydrofolate + H2O <=> 5'-Phosphoribosyl-N-formylglycinamide + Tetrahydrofolate (R04326, EC 2.1.2.2). Catalysed by phosphoribosylglycinamide formyltransferase 1: purN (EYB58_02250).
* Folinic acid => Tetrahydrofolate. Folinic acid + L-Glutamate <=> Tetrahydrofolate + N-Formyl-L-glutamate (R03189, EC 2.1.2.5). Catalysed by glutamate formiminotransferase / 5-formyltetrahydrofolate cyclo-ligase: ftcD.
* 10-Formyltetrahydrofolate => Tetrahydrofolate. 10-Formyltetrahydrofolate + H2O <=> Formate + Tetrahydrofolate (R00944, EC 3.5.1.10). Catalysed by formyltetrahydrofolate deformylase: purU (EYB58_14680).
* 10-Formyltetrahydrofolate <=> Tetrahydrofolate. 10-Formyltetrahydrofolate + 5'-Phosphoribosylglycinamide <=> Tetrahydrofolate + 5'-Phosphoribosyl-N-formylglycinamide (R04325, EC 2.1.2.2). Catalysed by phosphoribosylglycinamide formyltransferase 1: purN.
* 10-Formyltetrahydrofolate <=> Tetrahydrofolate. 10-Formyltetrahydrofolate + 1-(5'-Phosphoribosyl)-5-amino-4-imidazolecarboxamide <=> Tetrahydrofolate + 1-(5'-Phosphoribosyl)-5-formamido-4-imidazolecarboxamide (R04560, EC 2.1.2.3). Catalysed by phosphoribosylaminoimidazolecarboxamide formyltransferase / IMP cyclohydrolase: EYB58_21330.
* L-Homocysteine => L-Methionine. S-Methyl-L-methionine + L-Homocysteine <=> 2 L-Methionine (R11063, EC 2.1.1.10). Catalysed by homocysteine S-methyltransferase: EYB58_06755.
* Folate => Tetrahydrofolate. Tetrahydrofolate + 2 NAD+ <=> Folate + 2 NADH + 2 H+ (R00937, EC 1.5.1.3). Catalysed by dihydrofolate reductase: EYB58_08415.
* Folate => Tetrahydrofolate. Tetrahydrofolate + 2 NADP+ <=> Folate + 2 NADPH + 2 H+ (R00940, EC 1.5.1.3). Catalysed by dihydrofolate reductase: EYB58_08415.
* Folate <=> Dihydrofolate. Dihydrofolate + NAD+ <=> Folate + NADH + H+ (R02235, EC 1.5.1.3). Catalysed by dihydrofolate reductase: EYB58_08415.
* Folate <=> Dihydrofolate. Dihydrofolate + NADP+ <=> Folate + NADPH + H+ (R02236, EC 1.5.1.3). Catalysed by dihydrofolate reductase: EYB58_08415.

Other genes on the map:
* EYB58_16355: aminomethyl-transferring glycine dehydrogenase subunit GcvPA [K00282; EC 1.4.4.2]
* EYB58_16350: glycine dehydrogenase subunit 2 [K00283; EC 1.4.4.2]
* EYB58_10105: dihydrolipoyl dehydrogenase [K00382; EC 1.8.1.4]
* lpdA (EYB58_16375): (GenBank) dihydrolipoyl dehydrogenase [K00382; EC 1.8.1.4]
* gcvH (EYB58_16360): glycine cleavage system H protein [K02437]

Modules complete in this genome:
* C1-unit interconversion, prokaryotes (M00140)
* Betaine biosynthesis, choline => betaine (M00555)
* Glycine cleavage system (M00621)
